Adenosylcobalamin biosynthesis in Intrasporangium chromatireducens Q5-1

Class: Cofactor biosynthesis. Proteins placed by automatic annotation (unreviewed entries).

Sub-pathway: cob(II)yrinate a,c-diamide from precorrin-2 (aerobic route)
Step 9 of 10: hydrogenobyrinic acid a,c-diamide synthase (glutamine-hydrolyzing) (EC 6.3.5.9). Genes: cobB (N864_12935, W9GQG4)
  hydrogenobyrinate + 2 L-glutamine + 2 ATP + 2 H2O = hydrogenobyrinate a,c-diamide + 2 L-glutamate + 2 ADP + 2 phosphate + 2 H(+) [RHEA:12544]

Sub-pathway: adenosylcobalamin from cob(II)yrinate a,c-diamide
Step 2 of 7: corrinoid adenosyltransferase (EC 2.5.1.17). Genes: N864_03830 (W9GL79)
  2 cob(II)alamin + reduced [electron-transfer flavoprotein] + 2 ATP = 2 adenosylcob(III)alamin + 2 triphosphate + oxidized [electron-transfer flavoprotein] + 3 H(+) [RHEA:28671]
  2 cob(II)yrinate a,c diamide + reduced [electron-transfer flavoprotein] + 2 ATP = 2 adenosylcob(III)yrinate a,c-diamide + 2 triphosphate + oxidized [electron-transfer flavoprotein] + 3 H(+) [RHEA:11528]
Step 5 of 7: adenosylcobinamide-phosphate guanylyltransferase (EC 2.7.7.62); adenosylcobinamide kinase (EC 2.7.1.156). Genes: N864_12710 (W9GFT4)
  adenosylcob(III)inamide phosphate + GTP + H(+) = adenosylcob(III)inamide-GDP + diphosphate [RHEA:22712]
  adenosylcob(III)inamide + ATP = adenosylcob(III)inamide phosphate + ADP + H(+) [RHEA:15769]
  adenosylcob(III)inamide + GTP = adenosylcob(III)inamide phosphate + GDP + H(+) [RHEA:15765]
Step 7 of 7: adenosylcobinamide-GDP ribazoletransferase (EC 2.7.8.26). Genes: cobS (N864_12705, W9GCX1)
  alpha-ribazole 5'-phosphate + adenosylcob(III)inamide-GDP = adenosylcob(III)alamin 5'-phosphate + GMP + H(+) [RHEA:23560]
  alpha-ribazole + adenosylcob(III)inamide-GDP = adenosylcob(III)alamin + GMP + H(+) [RHEA:16049]

Not placed at a step:
Other members. Genes: cobQ (N864_07655, W9GG76), cobD (N864_12925, W9GLC5), N864_12950 (W9GLD0), N864_12920 (W9GLU0), N864_12955 (W9GPT6), N864_12980 (W9GPU1), cobQ (N864_13005, W9GPU6), cbiM (N864_12960, W9GQG8), cobH (N864_12985, W9GQH0), cbiN (N864_12965, W9GT61)
